Protein modification > glycosylation > N-linked glycosylation > complex N-glycan maturation > beta-1,2-xylosyltransferase
Digitaria exilis, MapMan bin assignment (PLAZA 5.0)

Identifier: 18.1.1.6.7
Parent bin: Protein modification > glycosylation > N-linked glycosylation > complex N-glycan maturation

Genes assigned to this bin (2):
- Dexi6B01G0016360
- Dexi6A01G0017700
